Organism: Mus musculus (translated from human by orthology)
Modification: phosphorylation
Evidence: text mining, prediction, high-throughput screens or automatic expansion of pathway diagrams; not curated as such by hand; the effect may be indirect

Proteins and sites reported downstream:
- Blk: Tyr383 [NCI-PID; PMID 11160627]
- Fgr: Tyr400 [NCI-PID; PMID 11160627]
- Fyn: Tyr420 [NCI-PID; PMID 11160627]
- Hck: Tyr409 [NCI-PID; PMID 11160627]
- Lck: Tyr394 [NCI-PID; PMID 11160627]
- Lyn: Tyr397 [NCI-PID; PMID 11160627]
- Src: Tyr418 [NCI-PID; PMID 11160627]; Tyr424 [NCI-PID; PMID 11160627]
- Yes1: Tyr424 [NCI-PID; PMID 11160627]

Upstream protein: Gnai2
Protein name: Guanine nucleotide-binding protein G(i) subunit alpha-2